GSMUA_Achr9G27130_001 targets
Musa acuminata, PlantRegMap

Method: promoter scan with the factor's binding motif, no further support

Genes with the motif in their promoter (858):
GSMUA_Achr9G23170_001, GSMUA_Achr3G19730_001, GSMUA_Achr1G15360_001, GSMUA_Achr11G25290_001, GSMUA_Achr8G19110_001, GSMUA_Achr7G04330_001, GSMUA_Achr9G16860_001, GSMUA_Achr10G21230_001, GSMUA_Achr6G18080_001, GSMUA_Achr3G29030_001, GSMUA_Achr6G33420_001, GSMUA_Achr3G25350_001, GSMUA_Achr8G10820_001, GSMUA_Achr7G10690_001, GSMUA_Achr3G15930_001, GSMUA_Achr5G28600_001, GSMUA_Achr6G01860_001, GSMUA_Achr3G27030_001, GSMUA_Achr8G04470_001, GSMUA_Achr2G20990_001, GSMUA_Achr4G20510_001, GSMUA_Achr4G10090_001, GSMUA_Achr11G03210_001, GSMUA_Achr7G09280_001, GSMUA_Achr8G05900_001,
GSMUA_Achr10G23950_001, GSMUA_Achr3G25640_001, GSMUA_Achr1G17030_001, GSMUA_Achr9G09230_001, GSMUA_Achr2G12450_001, GSMUA_Achr9G23830_001, GSMUA_Achr3G26920_001, GSMUA_Achr2G22190_001, GSMUA_Achr2G04620_001, GSMUA_Achr4G09050_001, GSMUA_Achr11G16210_001, GSMUA_Achr3G29640_001, GSMUA_Achr7G01150_001, GSMUA_Achr6G32380_001, GSMUA_Achr9G26393_001, GSMUA_Achr5G00930_001, GSMUA_Achr10G06510_001, GSMUA_Achr3G01130_001, GSMUA_Achr4G11910_001, GSMUA_Achr6G10710_001, GSMUA_Achr5G11420_001, GSMUA_AchrUn_randomG03570_001, GSMUA_Achr11G04980_001, GSMUA_AchrUn_randomG08750_001, GSMUA_Achr3G14580_001,
GSMUA_Achr7G27580_001, GSMUA_Achr7G11270_001, GSMUA_Achr6G04060_001, GSMUA_Achr10G15260_001, GSMUA_Achr9G08270_001, GSMUA_AchrUn_randomG01600_001, GSMUA_Achr5G08410_001, GSMUA_Achr10G15920_001, GSMUA_Achr4G14190_001, GSMUA_Achr6G27770_001, GSMUA_Achr5G28280_001, GSMUA_Achr5G09210_001, GSMUA_Achr3G10000_001, GSMUA_Achr3G30870_001, GSMUA_Achr8G04170_001, GSMUA_Achr5G13470_001, GSMUA_Achr8G05450_001, GSMUA_Achr2G22310_001, GSMUA_Achr1G21390_001, GSMUA_AchrUn_randomG17860_001, GSMUA_Achr1G12610_001, GSMUA_Achr4G13210_001, GSMUA_Achr2G04430_001, GSMUA_Achr8G33440_001, GSMUA_Achr8G33020_001,
GSMUA_Achr9G14580_001, GSMUA_Achr1G10890_001, GSMUA_Achr11G02400_001, GSMUA_Achr8G01240_001, GSMUA_AchrUn_randomG11000_001, GSMUA_Achr9G28080_001, GSMUA_Achr3G20950_001, GSMUA_Achr8G26660_001, GSMUA_Achr4G02610_001, GSMUA_Achr9G14540_001, GSMUA_Achr2G01420_001, GSMUA_Achr7G19090_001, GSMUA_Achr2G01110_001, GSMUA_Achr5G20730_001, GSMUA_Achr4G33040_001, GSMUA_Achr8G12590_001, GSMUA_Achr3G25520_001, GSMUA_Achr6G10910_001, GSMUA_Achr3G30940_001, GSMUA_Achr9G20550_001, GSMUA_Achr8G33590_001, GSMUA_Achr5G13120_001, GSMUA_Achr4G09720_001, GSMUA_AchrUn_randomG03500_001, GSMUA_Achr10G07970_001,
GSMUA_Achr9G28240_001, GSMUA_Achr4G25180_001, GSMUA_Achr6G27650_001, GSMUA_Achr3G01840_001, GSMUA_Achr7G23130_001, GSMUA_Achr10G09460_001, GSMUA_Achr4G23110_001, GSMUA_AchrUn_randomG00210_001, GSMUA_Achr6G01630_001, GSMUA_Achr4G22250_001, GSMUA_Achr7G24310_001, GSMUA_Achr7G15480_001, GSMUA_Achr4G14840_001, GSMUA_Achr6G21600_001, GSMUA_Achr6G10720_001, GSMUA_AchrUn_randomG12030_001, GSMUA_Achr8G12400_001, GSMUA_AchrUn_randomG12780_001, GSMUA_Achr6G03990_001, GSMUA_Achr10G08830_001, GSMUA_Achr3G18010_001, GSMUA_Achr6G10470_001, GSMUA_AchrUn_randomG05230_001, GSMUA_Achr1G05820_001, GSMUA_Achr10G18420_001,
GSMUA_Achr8G22100_001, GSMUA_Achr9G28590_001, GSMUA_Achr10G25950_001, GSMUA_Achr7G14360_001, GSMUA_Achr8G23000_001, GSMUA_Achr8G27030_001, GSMUA_Achr1G23630_001, GSMUA_Achr7G05170_001, GSMUA_Achr6G27430_001, GSMUA_Achr2G18340_001, GSMUA_Achr1G27890_001, GSMUA_Achr7G19330_001, GSMUA_Achr7G15990_001, GSMUA_Achr8G33330_001, GSMUA_Achr5G19760_001, GSMUA_Achr4G13840_001, GSMUA_Achr6G03750_001, GSMUA_Achr10G08520_001, GSMUA_Achr5G25440_001, GSMUA_Achr11G02470_001, GSMUA_Achr1G25200_001, GSMUA_Achr4G30530_001, GSMUA_Achr11G19840_001, GSMUA_Achr5G07680_001, GSMUA_Achr10G05340_001,
GSMUA_Achr6G15210_001, GSMUA_Achr1G23420_001, GSMUA_Achr3G05062_001, GSMUA_Achr4G33100_001, GSMUA_Achr11G05330_001, GSMUA_AchrUn_randomG05050_001, GSMUA_Achr2G15190_001, GSMUA_Achr2G17750_001, GSMUA_AchrUn_randomG20140_001, GSMUA_Achr5G17960_001, GSMUA_Achr4G17840_001, GSMUA_Achr10G20220_001, GSMUA_Achr7G22300_001, GSMUA_Achr10G28910_001, GSMUA_Achr5G21010_001, GSMUA_Achr10G07610_001, GSMUA_Achr9G29670_001, GSMUA_Achr7G10290_001, GSMUA_Achr8G18360_001, GSMUA_Achr7G07260_001, GSMUA_Achr5G19670_001, GSMUA_Achr1G20772_001, GSMUA_AchrUn_randomG27300_001, GSMUA_Achr10G24530_001, GSMUA_Achr7G08440_001,
GSMUA_Achr8G07620_001, GSMUA_Achr8G28460_001, GSMUA_Achr1G11660_001, GSMUA_Achr8G14810_001, GSMUA_Achr5G03480_001, GSMUA_Achr5G18910_001, GSMUA_Achr7G20450_001, GSMUA_Achr1G04490_001, GSMUA_Achr5G09780_001, GSMUA_Achr7G15950_001, GSMUA_Achr2G06110_001, GSMUA_Achr3G20530_001, GSMUA_Achr10G09060_001, GSMUA_Achr3G13120_001, GSMUA_Achr1G00010_001, GSMUA_Achr6G09340_001, GSMUA_Achr7G20580_001, GSMUA_Achr1G05730_001, GSMUA_Achr11G10330_001, GSMUA_Achr5G16790_001, GSMUA_Achr2G12660_001, GSMUA_Achr7G07750_001, GSMUA_Achr5G01810_001, GSMUA_Achr11G00170_001, GSMUA_Achr6G21940_001,
GSMUA_Achr4G01040_001, GSMUA_Achr7G08450_001, GSMUA_Achr2G19080_001, GSMUA_Achr1G24480_001, GSMUA_Achr3G16560_001, GSMUA_Achr9G15570_001, GSMUA_Achr1G05720_001, GSMUA_Achr6G27800_001, GSMUA_Achr3G10830_001, GSMUA_Achr3G31380_001, GSMUA_Achr7G01310_001, GSMUA_Achr8G20930_001, GSMUA_AchrUn_randomG01290_001, GSMUA_Achr9G07200_001, GSMUA_Achr4G08330_001, GSMUA_Achr1G26780_001, GSMUA_Achr9G19710_001, GSMUA_Achr10G29080_001, GSMUA_Achr6G23430_001, GSMUA_Achr8G03090_001, GSMUA_Achr3G21310_001, GSMUA_Achr8G00920_001, GSMUA_Achr3G28860_001, GSMUA_Achr7G09480_001, GSMUA_Achr6G04610_001,
GSMUA_Achr2G06390_001, GSMUA_Achr4G24690_001, GSMUA_Achr2G06210_001, GSMUA_AchrUn_randomG23760_001, GSMUA_Achr4G06650_001, GSMUA_Achr7G11790_001, GSMUA_Achr6G15880_001, GSMUA_AchrUn_randomG27030_001, GSMUA_Achr3G08820_001, GSMUA_Achr6G10980_001, GSMUA_Achr7G26100_001, GSMUA_Achr11G19550_001, GSMUA_Achr7G24850_001, GSMUA_Achr11G17700_001, GSMUA_Achr10G13250_001, GSMUA_Achr6G04450_001, GSMUA_Achr9G04920_001, GSMUA_Achr6G12140_001, GSMUA_Achr5G20980_001, GSMUA_Achr4G17000_001, GSMUA_Achr8G04060_001, GSMUA_Achr6G07890_001, GSMUA_Achr9G28070_001, GSMUA_Achr11G12520_001, GSMUA_Achr10G10270_001,
GSMUA_Achr6G01280_001, GSMUA_Achr3G24660_001, GSMUA_Achr1G24590_001, GSMUA_Achr8G30890_001, GSMUA_Achr10G19120_001, GSMUA_Achr9G23190_001, GSMUA_Achr8G34070_001, GSMUA_Achr5G03950_001, GSMUA_AchrUn_randomG00990_001, GSMUA_Achr1G20460_001, GSMUA_Achr10G25300_001, GSMUA_Achr6G01010_001, GSMUA_Achr1G23900_001, GSMUA_Achr11G08740_001, GSMUA_Achr6G32560_001, GSMUA_AchrUn_randomG18110_001, GSMUA_Achr6G33660_001, GSMUA_Achr6G15600_001, GSMUA_Achr9G25590_001, GSMUA_Achr10G03950_001, GSMUA_Achr3G21920_001, GSMUA_Achr8G30100_001, GSMUA_Achr6G34620_001, GSMUA_Achr3G06230_001, GSMUA_Achr10G19380_001,
GSMUA_Achr3G31410_001, GSMUA_Achr7G25910_001, GSMUA_Achr11G14160_001, GSMUA_Achr10G02530_001, GSMUA_Achr6G35750_001, GSMUA_Achr2G23100_001, GSMUA_Achr3G09210_001, GSMUA_Achr10G21320_001, GSMUA_Achr2G09140_001, GSMUA_Achr7G14830_001, GSMUA_Achr10G17350_001, GSMUA_Achr2G21330_001, GSMUA_Achr3G12510_001, GSMUA_Achr4G11100_001, GSMUA_Achr11G06480_001, GSMUA_Achr2G04010_001, GSMUA_AchrUn_randomG24710_001, GSMUA_Achr8G24990_001, GSMUA_Achr3G31820_001, GSMUA_Achr8G02150_001, GSMUA_Achr5G16520_001, GSMUA_Achr3G05890_001, GSMUA_Achr9G19572_001, GSMUA_Achr2G06760_001, GSMUA_Achr8G05200_001,
GSMUA_Achr11G15690_001, GSMUA_Achr6G12340_001, GSMUA_Achr7G05070_001, GSMUA_Achr3G10470_001, GSMUA_Achr2G08260_001, GSMUA_Achr4G30680_001, GSMUA_Achr5G28980_001, GSMUA_Achr9G03260_001, GSMUA_Achr5G12900_001, GSMUA_Achr1G07230_001, GSMUA_Achr4G28240_001, GSMUA_Achr8G11730_001, GSMUA_Achr10G07260_001, GSMUA_Achr7G04540_001, GSMUA_Achr6G19550_001, GSMUA_Achr9G20730_001, GSMUA_Achr11G03100_001, GSMUA_Achr4G03710_001, GSMUA_Achr9G14560_001, GSMUA_Achr6G11750_001, GSMUA_Achr1G18690_001, GSMUA_Achr3G20570_001, GSMUA_Achr8G32790_001, GSMUA_AchrUn_randomG16880_001, GSMUA_Achr10G31020_001,
GSMUA_Achr4G04940_001, GSMUA_Achr6G15800_001, GSMUA_Achr5G19890_001, GSMUA_Achr3G14320_001, GSMUA_Achr2G22000_001, GSMUA_Achr8G20610_001, GSMUA_Achr7G06180_001, GSMUA_Achr4G25210_001, GSMUA_Achr4G30520_001, GSMUA_AchrUn_randomG06500_001, GSMUA_Achr3G32410_001, GSMUA_Achr4G11710_001, GSMUA_Achr2G04710_001, GSMUA_Achr6G19660_001, GSMUA_Achr7G06250_001, GSMUA_Achr9G26770_001, GSMUA_Achr2G04230_001, GSMUA_Achr8G02420_001, GSMUA_Achr5G11600_001, GSMUA_Achr2G09310_001, GSMUA_Achr8G08210_001, GSMUA_Achr7G24420_001, GSMUA_Achr11G25350_001, GSMUA_Achr3G10450_001, GSMUA_Achr7G25070_001,
GSMUA_Achr8G22090_001, GSMUA_Achr4G28440_001, GSMUA_Achr5G27090_001, GSMUA_Achr9G00420_001, GSMUA_Achr9G19630_001, GSMUA_Achr8G13240_001, GSMUA_Achr10G23520_001, GSMUA_Achr6G11260_001, GSMUA_Achr8G06640_001, GSMUA_Achr1G27810_001, GSMUA_Achr1G00890_001, GSMUA_Achr3G15320_001, GSMUA_Achr3G06220_001, GSMUA_Achr8G20590_001, GSMUA_Achr8G19620_001, GSMUA_Achr9G18100_001, GSMUA_Achr1G04270_001, GSMUA_Achr6G25380_001, GSMUA_Achr5G21260_001, GSMUA_AchrUn_randomG05800_001, GSMUA_Achr6G35920_001, GSMUA_Achr9G26800_001, GSMUA_Achr4G07570_001, GSMUA_Achr4G17130_001, GSMUA_Achr8G29100_001,
GSMUA_Achr10G00110_001, GSMUA_Achr10G12190_001, GSMUA_Achr8G11220_001, GSMUA_AchrUn_randomG02110_001, GSMUA_Achr2G10170_001, GSMUA_Achr9G18020_001, GSMUA_Achr3G00700_001, GSMUA_Achr6G04070_001, GSMUA_Achr10G23810_001, GSMUA_Achr7G25670_001, GSMUA_Achr2G03540_001, GSMUA_AchrUn_randomG20920_001, GSMUA_Achr1G15650_001, GSMUA_Achr5G01010_001, GSMUA_Achr4G17490_001, GSMUA_Achr8G17240_001, GSMUA_Achr7G05380_001, GSMUA_Achr9G16820_001, GSMUA_Achr8G22230_001, GSMUA_Achr1G16160_001, GSMUA_Achr6G17760_001, GSMUA_Achr2G19830_001, GSMUA_Achr1G19810_001, GSMUA_Achr5G01760_001, GSMUA_Achr1G17780_001,
GSMUA_Achr1G09530_001, GSMUA_AchrUn_randomG07070_001, GSMUA_Achr11G19140_001, GSMUA_Achr1G22180_001, GSMUA_Achr8G34280_001, GSMUA_Achr1G17910_001, GSMUA_Achr8G06510_001, GSMUA_Achr2G06100_001, GSMUA_Achr1G07240_001, GSMUA_Achr1G23310_001, GSMUA_Achr11G11090_001, GSMUA_Achr4G09480_001, GSMUA_Achr8G04710_001, GSMUA_Achr9G16630_001, GSMUA_Achr8G05060_001, GSMUA_Achr5G25960_001, GSMUA_Achr8G30900_001, GSMUA_Achr4G02420_001, GSMUA_Achr5G23460_001, GSMUA_Achr10G26900_001, GSMUA_Achr10G29330_001, GSMUA_Achr5G01320_001, GSMUA_Achr3G07840_001, GSMUA_Achr7G06940_001, GSMUA_Achr3G32080_001,
GSMUA_Achr4G14830_001, GSMUA_Achr8G06790_001, GSMUA_Achr2G13890_001, GSMUA_Achr9G12110_001, GSMUA_Achr7G14490_001, GSMUA_Achr6G10160_001, GSMUA_Achr5G14070_001, GSMUA_Achr1G04260_001, GSMUA_Achr4G31030_001, GSMUA_Achr1G14320_001, GSMUA_AchrUn_randomG01860_001, GSMUA_Achr10G10360_001, GSMUA_Achr6G27020_001, GSMUA_Achr4G11260_001, GSMUA_Achr4G16610_001, GSMUA_Achr7G05720_001, GSMUA_Achr10G08460_001, GSMUA_Achr10G29360_001, GSMUA_Achr8G05560_001, GSMUA_Achr3G30860_001, GSMUA_Achr8G06010_001, GSMUA_Achr5G21580_001, GSMUA_Achr4G01030_001, GSMUA_Achr4G21270_001, GSMUA_Achr5G13650_001,
GSMUA_Achr8G19940_001, GSMUA_Achr11G13910_001, GSMUA_Achr6G07910_001, GSMUA_Achr5G16500_001, GSMUA_Achr7G09300_001, GSMUA_AchrUn_randomG20780_001, GSMUA_Achr5G05290_001, GSMUA_Achr3G25580_001, GSMUA_Achr8G23650_001, GSMUA_Achr4G26090_001, GSMUA_Achr4G30020_001, GSMUA_Achr8G26010_001, GSMUA_AchrUn_randomG04620_001, GSMUA_Achr1G16360_001, GSMUA_Achr7G23900_001, GSMUA_AchrUn_randomG24330_001, GSMUA_Achr5G03720_001, GSMUA_Achr3G15180_001, GSMUA_Achr10G25600_001, GSMUA_Achr11G18850_001, GSMUA_Achr10G18690_001, GSMUA_Achr9G02680_001, GSMUA_Achr10G15870_001, GSMUA_Achr1G09980_001, GSMUA_Achr9G28720_001,
GSMUA_Achr8G23610_001, GSMUA_Achr4G02040_001, GSMUA_Achr11G11420_001, GSMUA_Achr6G06770_001, GSMUA_Achr9G23840_001, GSMUA_Achr10G27360_001, GSMUA_Achr2G06250_001, GSMUA_Achr3G32460_001, GSMUA_Achr3G23280_001, GSMUA_Achr4G15230_001, GSMUA_Achr3G01660_001, GSMUA_Achr1G07750_001, GSMUA_Achr3G15330_001, GSMUA_Achr2G01790_001, GSMUA_Achr6G07640_001, GSMUA_Achr3G04310_001, GSMUA_Achr3G05010_001, GSMUA_Achr2G12200_001, GSMUA_Achr6G31070_001, GSMUA_Achr11G04830_001, GSMUA_Achr5G08420_001, GSMUA_Achr8G22500_001, GSMUA_Achr8G29200_001, GSMUA_Achr7G23090_001, GSMUA_Achr9G17720_001,
GSMUA_Achr10G06230_001, GSMUA_Achr6G10040_001, GSMUA_Achr4G21150_001, GSMUA_Achr8G18890_001, GSMUA_Achr7G10860_001, GSMUA_Achr3G09990_001, GSMUA_Achr10G19990_001, GSMUA_Achr11G03300_001, GSMUA_Achr8G33030_001, GSMUA_Achr8G10770_001, GSMUA_Achr10G07300_001, GSMUA_Achr8G25080_001, GSMUA_Achr9G04910_001, GSMUA_Achr2G03100_001, GSMUA_Achr1G27650_001, GSMUA_Achr6G18880_001, GSMUA_Achr10G28650_001, GSMUA_Achr2G08840_001, GSMUA_AchrUn_randomG14660_001, GSMUA_Achr8G20100_001, GSMUA_Achr10G13670_001, GSMUA_AchrUn_randomG20150_001, GSMUA_Achr6G16370_001, GSMUA_Achr8G09700_001, GSMUA_Achr3G17280_001,
GSMUA_Achr11G23660_001, GSMUA_Achr4G05400_001, GSMUA_Achr1G08190_001, GSMUA_Achr8G08390_001, GSMUA_AchrUn_randomG02472_001, GSMUA_Achr6G03980_001, GSMUA_Achr3G19320_001, GSMUA_Achr4G05000_001, GSMUA_Achr3G01850_001, GSMUA_Achr3G08860_001, GSMUA_AchrUn_randomG20210_001, GSMUA_Achr5G28690_001, GSMUA_Achr11G10590_001, GSMUA_AchrUn_randomG16750_001, GSMUA_Achr8G24300_001, GSMUA_Achr8G10330_001, GSMUA_Achr6G28970_001, GSMUA_Achr3G07630_001, GSMUA_Achr7G20720_001, GSMUA_Achr8G10740_001, GSMUA_Achr3G29090_001, GSMUA_Achr11G02970_001, GSMUA_Achr7G11103_001, GSMUA_Achr6G29780_001, GSMUA_Achr1G09400_001,
GSMUA_Achr9G16450_001, GSMUA_Achr7G22980_001, GSMUA_Achr4G28520_001, GSMUA_Achr4G04590_001, GSMUA_Achr4G11970_001, GSMUA_Achr6G36500_001, GSMUA_Achr4G27690_001, GSMUA_Achr5G23960_001, GSMUA_Achr10G01540_001, GSMUA_Achr3G32250_001, GSMUA_Achr9G22020_001, GSMUA_Achr4G23470_001, GSMUA_Achr4G30070_001, GSMUA_Achr11G17840_001, GSMUA_Achr8G05000_001, GSMUA_Achr4G19890_001, GSMUA_Achr1G18860_001, GSMUA_Achr11G18230_001, GSMUA_AchrUn_randomG17760_001, GSMUA_Achr3G01240_001, GSMUA_Achr10G10040_001, GSMUA_Achr1G24750_001, GSMUA_Achr10G17670_001, GSMUA_Achr6G16780_001, GSMUA_Achr3G19970_001,
GSMUA_Achr4G15440_001, GSMUA_Achr8G16170_001, GSMUA_Achr5G27870_001, GSMUA_AchrUn_randomG04300_001, GSMUA_Achr9G16000_001, GSMUA_Achr5G13880_001, GSMUA_AchrUn_randomG19630_001, GSMUA_Achr11G22890_001, GSMUA_Achr6G02900_001, GSMUA_Achr6G21200_001, GSMUA_Achr4G21020_001, GSMUA_Achr10G06812_001, GSMUA_Achr5G05550_001, GSMUA_Achr9G19550_001, GSMUA_Achr11G14162_001, GSMUA_Achr11G01070_001, GSMUA_Achr3G09860_001, GSMUA_Achr6G34000_001, GSMUA_Achr10G03930_001, GSMUA_Achr8G30520_001, GSMUA_Achr7G11910_001, GSMUA_Achr5G21370_001, GSMUA_Achr3G22760_001, GSMUA_Achr3G17210_001, GSMUA_Achr3G30510_001,
GSMUA_Achr2G12940_001, GSMUA_Achr4G07740_001, GSMUA_Achr6G07680_001, GSMUA_Achr4G08230_001, GSMUA_Achr6G09890_001, GSMUA_Achr8G09880_001, GSMUA_Achr3G17030_001, GSMUA_Achr6G36890_001, GSMUA_Achr9G18580_001, GSMUA_Achr11G15710_001, GSMUA_Achr1G03410_001, GSMUA_Achr9G11250_001, GSMUA_Achr8G29000_001, GSMUA_Achr8G04950_001, GSMUA_Achr8G16330_001, GSMUA_Achr7G06170_001, GSMUA_Achr11G06870_001, GSMUA_Achr5G27400_001, GSMUA_Achr8G03380_001, GSMUA_Achr7G00820_001, GSMUA_Achr7G15930_001, GSMUA_Achr9G24140_001, GSMUA_Achr8G20580_001, GSMUA_Achr3G21180_001, GSMUA_Achr11G02700_001,
GSMUA_Achr7G13360_001, GSMUA_Achr8G25880_001, GSMUA_Achr4G29380_001, GSMUA_Achr5G04730_001, GSMUA_Achr5G19570_001, GSMUA_Achr7G27610_001, GSMUA_Achr5G23060_001, GSMUA_Achr11G02680_001, GSMUA_Achr3G17820_001, GSMUA_Achr5G13020_001, GSMUA_Achr4G10760_001, GSMUA_Achr2G20130_001, GSMUA_Achr3G02390_001, GSMUA_Achr2G21140_001, GSMUA_Achr6G08170_001, GSMUA_Achr7G12290_001, GSMUA_Achr11G11610_001, GSMUA_Achr1G26410_001, GSMUA_Achr8G05080_001, GSMUA_AchrUn_randomG09600_001, GSMUA_Achr6G16220_001, GSMUA_Achr1G21070_001, GSMUA_Achr5G27330_001, GSMUA_Achr1G20750_001, GSMUA_Achr2G02490_001,
GSMUA_Achr6G02910_001, GSMUA_Achr6G14900_001, GSMUA_AchrUn_randomG08190_001, GSMUA_Achr11G05510_001, GSMUA_Achr6G21800_001, GSMUA_Achr6G33210_001, GSMUA_Achr8G18380_001, GSMUA_Achr9G21090_001, GSMUA_Achr5G09220_001, GSMUA_Achr10G11440_001, GSMUA_Achr8G11230_001, GSMUA_AchrUn_randomG19690_001, GSMUA_Achr3G13670_001, GSMUA_Achr4G30670_001, GSMUA_Achr3G02380_001, GSMUA_Achr6G07820_001, GSMUA_Achr3G30210_001, GSMUA_Achr1G18410_001, GSMUA_Achr10G25580_001, GSMUA_Achr9G19310_001, GSMUA_Achr11G18710_001, GSMUA_Achr5G26300_001, GSMUA_Achr3G02780_001, GSMUA_AchrUn_randomG16100_001, GSMUA_Achr2G15180_001,
GSMUA_Achr6G14690_001, GSMUA_Achr10G26930_001, GSMUA_AchrUn_randomG19250_001, GSMUA_Achr5G21250_001, GSMUA_Achr9G13280_001, GSMUA_Achr6G35950_001, GSMUA_Achr1G08590_001, GSMUA_Achr4G17300_001, GSMUA_Achr8G31390_001, GSMUA_Achr8G25090_001, GSMUA_Achr1G15620_001, GSMUA_Achr9G05090_001, GSMUA_Achr4G18750_001, GSMUA_Achr4G00870_001, GSMUA_Achr6G33980_001, GSMUA_Achr11G02080_001, GSMUA_Achr4G06060_001, GSMUA_Achr11G02240_001, GSMUA_Achr2G06580_001, GSMUA_Achr11G19110_001, GSMUA_Achr11G01980_001, GSMUA_Achr3G24280_001, GSMUA_Achr8G32410_001, GSMUA_Achr5G27860_001, GSMUA_Achr4G11110_001,
GSMUA_Achr10G30220_001, GSMUA_Achr4G20400_001, GSMUA_Achr11G04760_001, GSMUA_Achr10G25610_001, GSMUA_Achr11G14790_001, GSMUA_Achr3G19180_001, GSMUA_Achr3G05020_001, GSMUA_Achr2G11070_001, GSMUA_Achr9G19220_001, GSMUA_Achr2G02510_001, GSMUA_Achr10G03170_001, GSMUA_Achr9G27050_001, GSMUA_Achr9G03950_001, GSMUA_Achr10G09510_001, GSMUA_Achr8G22360_001, GSMUA_Achr1G03150_001, GSMUA_Achr4G14750_001, GSMUA_Achr1G01030_001, GSMUA_Achr6G21610_001, GSMUA_Achr1G23450_001, GSMUA_AchrUn_randomG04720_001, GSMUA_Achr7G23840_001, GSMUA_Achr8G13000_001, GSMUA_Achr4G01690_001, GSMUA_Achr2G21230_001,
GSMUA_Achr10G21240_001, GSMUA_Achr2G15080_001, GSMUA_Achr7G14480_001, GSMUA_Achr9G21730_001, GSMUA_Achr9G11330_001, GSMUA_Achr7G25360_001, GSMUA_Achr5G02750_001, GSMUA_Achr3G28070_001, GSMUA_Achr9G23930_001, GSMUA_Achr5G20720_001, GSMUA_Achr3G20050_001, GSMUA_Achr8G30660_001, GSMUA_Achr6G25240_001, GSMUA_Achr3G15490_001, GSMUA_Achr7G05310_001, GSMUA_Achr10G23050_001, GSMUA_Achr6G25040_001, GSMUA_Achr8G34270_001, GSMUA_Achr11G24100_001, GSMUA_Achr11G06960_001, GSMUA_Achr2G00360_001, GSMUA_Achr7G16140_001, GSMUA_Achr8G21130_001, GSMUA_Achr2G10870_001, GSMUA_Achr8G20970_001,
GSMUA_Achr11G03420_001, GSMUA_Achr6G18240_001, GSMUA_Achr8G29090_001, GSMUA_Achr9G19880_001, GSMUA_Achr10G13600_001, GSMUA_Achr6G29310_001, GSMUA_Achr11G07020_001, GSMUA_Achr6G06840_001, GSMUA_Achr3G29940_001, GSMUA_Achr8G10240_001, GSMUA_Achr5G13660_001, GSMUA_Achr8G07810_001, GSMUA_Achr1G01330_001, GSMUA_Achr8G16950_001, GSMUA_Achr6G09000_001, GSMUA_Achr7G24660_001, GSMUA_Achr6G02760_001, GSMUA_Achr7G04980_001, GSMUA_Achr4G20520_001, GSMUA_Achr3G14300_001, GSMUA_Achr9G13040_001, GSMUA_Achr5G21960_001, GSMUA_Achr1G20590_001, GSMUA_Achr6G17430_001, GSMUA_Achr3G15750_001,
GSMUA_Achr5G13652_001, GSMUA_AchrUn_randomG14780_001, GSMUA_Achr6G11320_001, GSMUA_AchrUn_randomG18400_001, GSMUA_Achr7G01110_001, GSMUA_Achr1G16910_001, GSMUA_Achr10G10080_001, GSMUA_Achr10G16000_001, GSMUA_Achr6G11520_001, GSMUA_Achr5G24010_001, GSMUA_Achr8G00200_001, GSMUA_Achr10G31000_001, GSMUA_Achr9G04870_001, GSMUA_Achr6G30480_001, GSMUA_Achr1G23610_001, GSMUA_Achr4G21990_001, GSMUA_Achr9G04810_001, GSMUA_Achr5G15050_001, GSMUA_Achr5G14760_001, GSMUA_Achr8G22250_001, GSMUA_Achr5G27390_001, GSMUA_Achr9G14950_001, GSMUA_Achr2G06200_001, GSMUA_Achr10G19600_001, GSMUA_AchrUn_randomG19330_001,
GSMUA_Achr4G22680_001, GSMUA_Achr7G20770_001, GSMUA_Achr10G05420_001, GSMUA_Achr7G20460_001, GSMUA_Achr8G26470_001, GSMUA_Achr1G19520_001, GSMUA_Achr1G23680_001, GSMUA_Achr11G14530_001, GSMUA_Achr6G30450_001, GSMUA_Achr5G05660_001, GSMUA_Achr5G02300_001, GSMUA_Achr10G04520_001, GSMUA_Achr9G16750_001, GSMUA_Achr11G01060_001, GSMUA_Achr7G20800_001, GSMUA_Achr2G11930_001, GSMUA_Achr2G03550_001, GSMUA_Achr4G05820_001, GSMUA_Achr9G01840_001, GSMUA_Achr2G04570_001, GSMUA_Achr3G08530_001, GSMUA_Achr10G20460_001, GSMUA_Achr5G13850_001, GSMUA_Achr5G08040_001, GSMUA_Achr10G09870_001,
GSMUA_Achr6G00600_001, GSMUA_Achr2G19160_001, GSMUA_Achr6G13880_001, GSMUA_Achr4G03450_001, GSMUA_Achr9G26980_001, GSMUA_Achr9G09830_001, GSMUA_AchrUn_randomG04030_001, GSMUA_Achr2G20120_001, GSMUA_Achr10G16422_001, GSMUA_Achr4G11310_001, GSMUA_Achr3G29410_001, GSMUA_Achr10G21350_001, GSMUA_Achr1G23730_001, GSMUA_Achr8G05030_001, GSMUA_Achr3G29280_001, GSMUA_Achr5G01200_001, GSMUA_Achr3G30800_001, GSMUA_Achr5G23040_001, GSMUA_Achr11G04970_001, GSMUA_Achr1G17680_001, GSMUA_AchrUn_randomG15690_001, GSMUA_Achr2G04720_001, GSMUA_Achr3G08522_001, GSMUA_Achr8G21570_001, GSMUA_Achr3G02980_001,
GSMUA_AchrUn_randomG02190_001, GSMUA_Achr4G33442_001, GSMUA_Achr7G11920_001, GSMUA_Achr11G06950_001, GSMUA_Achr4G31400_001, GSMUA_Achr10G15660_001, GSMUA_Achr1G11880_001, GSMUA_AchrUn_randomG12040_001
